Pathway: Inositol phosphate metabolism - Methylophaga marina
KEGG pathway mmaf00562
Organism: Methylophaga marina (Prokaryotes > Bacteria > other Gammaproteobacteria > Methylophaga)
Projected from a reference pathway through KEGG orthologs, so not all of it need apply to this organism.
Class: Metabolism > Carbohydrate metabolism

## Reactions
  1D-myo-Inositol 3-phosphate => myo-Inositol. 1D-myo-Inositol 3-phosphate + H2O <=> myo-Inositol + Orthophosphate (R01187, EC 3.1.3.25). Catalysed by myo-inositol-1(or 4)-monophosphatase: GCM100_05990, GCM100_11450.
  Inositol 1-phosphate => myo-Inositol. Inositol 1-phosphate + H2O <=> myo-Inositol + Orthophosphate (R01185, EC 3.1.3.25). Catalysed by myo-inositol-1(or 4)-monophosphatase: GCM100_05990, GCM100_11450.
  Glycerone phosphate => D-Glyceraldehyde 3-phosphate. D-Glyceraldehyde 3-phosphate <=> Glycerone phosphate (R01015, EC 5.3.1.1). Catalysed by triosephosphate isomerase (TIM): tpiA (GCM100_23390).
  myo-Inositol 4-phosphate => myo-Inositol. myo-Inositol 4-phosphate + H2O <=> myo-Inositol + Orthophosphate (R01186, EC 3.1.3.25). Catalysed by myo-inositol-1(or 4)-monophosphatase: GCM100_05990, GCM100_11450.
  Phytic acid => D-myo-Inositol 1,2,4,5,6-pentakisphosphate. Phytic acid + H2O <=> D-myo-Inositol 1,2,4,5,6-pentakisphosphate + Orthophosphate (R03371, EC 3.1.3.8). Catalysed by 3-phytase: GCM100_30530.
